Na+-translocating NADH dehydrogenase in Mesotoga prima MesG1.Ag.4.2

Genome GCF_000147715.2 (Thermotogota); 4 of 7 orthologous groups present.

- NqrC, Na+-transporting NADH:ubiquinone oxidoreductase, subunit NqrC (COG2869; EC 7.2.1.1): THEBA_RS04260 (WP_014730586.1, 206 aa)
  a ubiquinone + n Na(+)(in) + NADH + H(+) = a ubiquinol + n Na(+)(out) + NAD(+)
- NqrD, Na+-transporting NADH:ubiquinone oxidoreductase, subunit NqrD (COG1347; EC 7.2.1.1): THEBA_RS04265 (WP_006492535.1, 199 aa)
  a ubiquinone + n Na(+)(in) + NADH + H(+) = a ubiquinol + n Na(+)(out) + NAD(+)
- NqrE, Na+-transporting NADH:ubiquinone oxidoreductase, subunit NqrE (COG2209; EC 7.2.1.1): THEBA_RS04270 (WP_014730587.1, 197 aa)
  a ubiquinone + n Na(+)(in) + NADH + H(+) = a ubiquinol + n Na(+)(out) + NAD(+)
- NqrF, Na+-transporting NADH:ubiquinone oxidoreductase, subunit NqrF (COG2871; EC 7.2.1.1): THEBA_RS04275 (WP_014730588.1, 366 aa)
  a ubiquinone + n Na(+)(in) + NADH + H(+) = a ubiquinol + n Na(+)(out) + NAD(+)
Not found in this genome: NqrA (COG1726), NqrB (COG1805), NqrM (COG2991)
